RNA biosynthesis > organelle machinery
Populus trichocarpa, MapMan bin assignment (PLAZA 5.0)

Identifier: 15.6
Parent bin: RNA biosynthesis
Child terms with annotated genes: RNA biosynthesis > organelle machinery > RNA polymerase activities (36); RNA biosynthesis > organelle machinery > transcriptional regulation (63)

RNA biosynthesis > organelle machinery > RNA polymerase activities (36):
LOC7487286, Potri.019G028101, LOC18097654, LOC7462467, LOC18107462, LOC7496064, LOC7483911, LOC7489426, LOC127903912, LOC7481519, LOC7467864, LOC7487213, LOC7456676, LOC7465087, LOC7471068, LOC7479309, LOC18096684, LOC7466036, LOC18095520, LOC7464533, Potri.019G028000, LOC7462533, LOC112323823, LOC7475142, LOC127904137,
LOC7470815, LOC7463104, LOC7485262, LOC7486994, LOC7465366, LOC18094864, LOC7471187, LOC18094091, LOC7486361, LOC7489398, LOC7462073

RNA biosynthesis > organelle machinery > transcriptional regulation (63):
LOC18102298, LOC7476812, LOC18101448, LOC18105512, Potri.004G013100, LOC18103620, Potri.004G012300, Potri.016G048400, LOC7463617, LOC112323605, LOC18104463, Potri.012G046700, LOC18094344, LOC127904310, LOC7461195, LOC18103688, LOC127904415, LOC7476813, LOC18109306, LOC7462555, Potri.015G115701, LOC7462500, LOC18098299, Potri.003G190400, LOC7497062,
LOC7462813, LOC18111233, LOC7463348, LOC7476819, LOC7493891, LOC7455789, LOC112327028, LOC7462501, LOC18104496, LOC7475142, LOC18105039, LOC7491317, LOC7461323, LOC7463619, LOC112327152, LOC18102037, LOC18109089, Potri.001G035600, LOC7466271, LOC127903915, LOC7476818, LOC7459204, LOC7485086, LOC7456374, LOC7476659,
LOC7462282, LOC7455809, LOC127904307, LOC7465582, LOC7482402, LOC112325817, LOC7468940, LOC7468939, LOC7481579, Potri.001G035300, LOC18100169, LOC7491092, LOC18107251
